One subsystem of EMBL GEMs Enterovibrio nigricans DSM 22720, a genome-scale metabolic model of Enterovibrio nigricans DSM 22720: 3 reactions and 4 genes.
The model file names no subsystems; reactions are grouped by the subsystem or pathway that their identifiers have in BiGG, VMH, KEGG or MetaCyc, so a group may be only a fragment of its pathway.

- D-Glyceraldehyde + H+ + NADPH -> Glycerol + NADP+ in the cytosol. Alcohol dehydrogenase  glycerol  NADP (EC 1.1.1.72), encoded by WP_078750661.1 or WP_078754211.1.
- ATP + Dihydroxyacetone -> ADP + Dihydroxyacetone phosphate + H+ in the cytosol. Dihydroxyacetone kinase (EC 2.7.1.29), encoded by WP_078753637.1.
- D-Glyceraldehyde + H2O + NAD+ -> (R)-Glycerate + 2 H+ + NADH in the cytosol. D-Glyceraldehyde dehydrogenase (EC 1.2.1.3), encoded by WP_078752348.1.

Subsystem: Glycerolipid metabolism